Pathway: MAPK signaling pathway - plant - Panicum virgatum (switchgrass)
KEGG pathway pvir04016
Organism: Panicum virgatum (switchgrass) (Eukaryotes > Plants > Monocots > Grass family)
The steps and any description are KEGG's general ones. This genome's genes are matched to them by orthology.
Class: Environmental Information Processing > Signal transduction

Interactions and regulation (reference wiring, genes placed by orthology):
120641800 [FLS2]/120649790 [FLS2]/120684001 [FLS2] indirectly activates 120652937 [MEKK1] group (120652937 [MEKK1], 120688709 [MEKK1], 120690470 [MEKK1], 120703706 [MEKK1]).
120652937 [MEKK1] group activates 120669772 [MKK2]/120702608 [MKK2] by phosphorylation.
120669772 [MKK2]/120702608 [MKK2] activates 120678365 [MPK4]/120711444 [MPK4] by phosphorylation.
The complex of 120652937 [MEKK1] group + 120641800 [FLS2]/120649790 [FLS2]/120684001 [FLS2] indirectly activates 120652937 [MEKK1] group.
120644400 [MKK4_5] group (120644400 [MKK4_5], 120657420 [MKK4_5], 120670295 [MKK4_5], 120702877 [MKK4_5]) activates 120652937 [MEKK1] group and 120652749 [MPK3] group (120652749 [MPK3], 120687988 [MPK3], 120669036 [MPK6], 120702663 [MPK6]) by phosphorylation.
120652749 [MPK3] group indirectly activates 120664492 [WRKY22] group (120664492 [WRKY22], 120670258 [WRKY22], 120676775 [WRKY22], 120697715 [WRKY22], 120702052 [WRKY22], 120702079 [WRKY22], 120702081 [WRKY22], 120703601 [WRKY22], 120707477 [WRKY22]).
120652749 [MPK3] group activates 120641527 [ACS1_2_6]/120683464 [ACS1_2_6] by phosphorylation.
120641322 [OXI1]/120656351 [OXI1]/120681180 [OXI1] indirectly activates 120650174 [ndk] group (120650174 [ndk], 120651644 [ndk], 120661373 [ndk], 120661380 [ndk], 120664396 [ndk], 120666414 [ndk], 120688155 [ndk], 120688388 [ndk], 120699725 [ndk], 120700411 [ndk]), 120652749 [MPK3] group and 120660578 [ANP1] group (120660578 [ANP1], 120678638 [ANP1], 120678696 [ANP1], 120712367 [ANP1]).
120660578 [ANP1] group activates 120644400 [MKK4_5] group by phosphorylation.
120650174 [ndk] group activates 120652749 [MPK3] group by phosphorylation.
120692162 [TMEM222] activates 120646957 [ETR] group (120646957 [ETR], 120653283 [ETR], 120657652 [ETR], 120688087 [ETR]).
120646957 [ETR] group activates 120654641 [CTR1] group (120654641 [CTR1], 120655916 [CTR1], 120662481 [CTR1], 120695190 [CTR1]).
120654641 [CTR1] group inhibits 120646803 [MKK9] group (120646803 [MKK9], 120648517 [MKK9], 120648519 [MKK9], 120662599 [MKK9], 120676320 [MKK9], 120688022 [MKK9], 120692884 [MKK9], 120693249 [MKK9], 120696034 [MKK9], 120702281 [MKK9], 120707359 [MKK9]) by phosphorylation.
120646803 [MKK9] group activates 120652749 [MPK3] group by phosphorylation.
120640693 [MKK3]/120657124 [MKK3]/120678943 [MKK3] activates 120649491 [MPK1_2] group (120649491 [MPK1_2], 120654646 [MPK1_2], 120668675 [MPK1_2], 120704373 [MPK1_2]) by phosphorylation.
120649491 [MPK1_2] group indirectly induces expression of 120639142 [PR1] group (120639142 [PR1], 120639143 [PR1], 120639144 [PR1], 120639145 [PR1], 120639147 [PR1], 120651397 [PR1], 120651398 [PR1], 120652719 [PR1], 120663002 [PR1], 120678544 [PR1], 120693339 [PR1], 120695838 [PR1], 120695841 [PR1], 120709478 [PR1]).
120640693 [MKK3]/120657124 [MKK3]/120678943 [MKK3] activates 120669036 [MPK6]/120702663 [MPK6] by phosphorylation.
120669036 [MPK6]/120702663 [MPK6] inhibits 120689726 [MYC2] by phosphorylation.
120689726 [MYC2] represses expression of 120647410 [CHIB] group (120647410 [CHIB], 120665559 [CHIB], 120670958 [CHIB], 120670959 [CHIB], 120670960 [CHIB], 120678627 [CHIB], 120691508 [CHIB], 120694541 [CHIB], 120698783 [CHIB], 120703713 [CHIB], 120703714 [CHIB], 120711699 [CHIB]).
120643489 [XRN4] group (120643489 [XRN4], 120649480 [XRN4], 120684362 [XRN4], 120687787 [XRN4], 120696644 [XRN4]) indirectly inhibits 120655015 [EBF1_2]/120685101 [EBF1_2].
120651581 [PYL] group (120651581 [PYL], 120662574 [PYL], 120674349 [PYL], 120692305 [PYL], 120698381 [PYL]) inhibits 120639766 [PP2C] group (120639766 [PP2C], 120652880 [PP2C], 120660383 [PP2C], 120664423 [PP2C], 120664577 [PP2C], 120664799 [PP2C], 120665266 [PP2C], 120672882 [PP2C], 120674150 [PP2C], 120676062 [PP2C], 120683297 [PP2C], 120697785 [PP2C], 120697995 [PP2C], 120698472 [PP2C], 120700448 [PP2C], 120707198 [PP2C], 120708636 [PP2C], 120710035 [PP2C]).
120639766 [PP2C] group inhibits 120641009 [SNRK2] group (120641009 [SNRK2], 120642209 [SNRK2], 120650369 [SNRK2], 120651634 [SNRK2], 120652164 [SNRK2], 120656032 [SNRK2], 120661877 [SNRK2], 120666721 [SNRK2], 120674044 [SNRK2], 120681478 [SNRK2], 120681906 [SNRK2], 120688147 [SNRK2], 120689993 [SNRK2], 120690992 [SNRK2], 120691402 [SNRK2], 120694526 [SNRK2], 120698581 [SNRK2], 120699944 [SNRK2], 120704316 [SNRK2], 120708801 [SNRK2]) by dephosphorylation.
120641009 [SNRK2] group indirectly activates 120671982 [MAPKKK17_18]/120674927 [MAPKKK17_18].
120671982 [MAPKKK17_18]/120674927 [MAPKKK17_18] activates 120640693 [MKK3]/120657124 [MKK3]/120678943 [MKK3].
120669772 [MKK2]/120702608 [MKK2] activates 120678365 [MPK4] group (120678365 [MPK4], 120711444 [MPK4], 120669036 [MPK6], 120702663 [MPK6]) by phosphorylation.
120644592 [RBOH] group (120644592 [RBOH], 120660758 [RBOH], 120664851 [RBOH], 120666395 [RBOH], 120672633 [RBOH], 120673117 [RBOH], 120678504 [RBOH], 120679691 [RBOH], 120686323 [RBOH], 120698046 [RBOH], 120699696 [RBOH], 120706885 [RBOH], 120706888 [RBOH], 120707946 [RBOH], 120712535 [RBOH]) indirectly induces expression of 120641322 [OXI1]/120656351 [OXI1]/120681180 [OXI1].
120643136 [EPF1_2] activates 120643765 [ER] group (120643765 [ER], 120657363 [ER], 120669617 [ER], 120669946 [ER], 120702474 [ER], 120702944 [ER]).
120643765 [ER] group activates 120641413 [YDA]/120681942 [YDA]/120711949 [YDA].
120641413 [YDA]/120681942 [YDA]/120711949 [YDA] activates 120644400 [MKK4_5] group by phosphorylation.
120652749 [MPK3] group inhibits 120696896 [SPCH] by phosphorylation.

Genes:
120650174: nucleoside diphosphate kinase 2 [K00940; EC 2.7.4.6]
120651644: nucleoside diphosphate kinase 1-like [K00940; EC 2.7.4.6]
120661373: nucleoside diphosphate kinase 1-like [K00940; EC 2.7.4.6]
120661380: nucleoside diphosphate kinase 1-like [K00940; EC 2.7.4.6]
120664396: nucleoside diphosphate kinase 3-like isoform X1 [K00940; EC 2.7.4.6]
120666414: nucleoside diphosphate kinase 2 [K00940; EC 2.7.4.6]
120688155: nucleoside diphosphate kinase 1 [K00940; EC 2.7.4.6]
120688388: nucleoside diphosphate kinase 1 [K00940; EC 2.7.4.6]
120699725: nucleoside diphosphate kinase 2 [K00940; EC 2.7.4.6]
120700411: nucleoside diphosphate kinase 3 isoform X1 [K00940; EC 2.7.4.6]
120643481: neo-calmodulin-like [K02183]
120649805: calmodulin-like protein 4 isoform X1 [K02183]
120652559: calmodulin-1 [K02183]
120652590: calcium-binding protein CP1-like [K02183]
120663501: neo-calmodulin-like isoform X1 [K02183]
120665087: calmodulin-2 [K02183]
120665091: probable calcium-binding protein CML9 [K02183]
120670639: probable calcium-binding protein CML29 [K02183]
120672456: calmodulin-3-like isoform X1 [K02183]
120673091: calmodulin-1 [K02183]
120673775: calcium-dependent protein kinase 3-like [K02183]
120684775: calcium-dependent protein kinase 17-like [K02183]
120685096: probable calcium-binding protein CML46 [K02183]
120686521: neo-calmodulin-like isoform X1 [K02183]
120687271: calmodulin-3 [K02183]
120690146: calmodulin-like protein 4 [K02183]
120692704: calcium-binding protein CP1-like [K02183]
120694257: calcium-dependent protein kinase 21-like [K02183]
120694269: calcium-dependent protein kinase 21-like [K02183]
120698293: calmodulin-2 [K02183]
120698294: probable calcium-binding protein CML9 [K02183]
120704307: probable calcium-binding protein CML29 [K02183]
120706475: calmodulin-1 [K02183]
120708417: calmodulin-3-like [K02183]
120712285: calmodulin-like [K02183]
120647421: catalase isozyme C-like [K03781; EC 1.11.1.6]
120654421: catalase isozyme 3 [K03781; EC 1.11.1.6]
120668897: catalase isozyme B-like [K03781; EC 1.11.1.6]
120689712: catalase isozyme C [K03781; EC 1.11.1.6]
120697493: catalase isozyme 3-like [K03781; EC 1.11.1.6]
120704548: catalase isozyme B [K03781; EC 1.11.1.6]
120644400: mitogen-activated protein kinase kinase 5-like [K13413; EC 2.7.12.2]
120657420: mitogen-activated protein kinase kinase 5-like [K13413; EC 2.7.12.2]
120670295: mitogen-activated protein kinase kinase 5-like [K13413; EC 2.7.12.2]
120702877: mitogen-activated protein kinase kinase 5-like [K13413; EC 2.7.12.2]
120652937: mitogen-activated protein kinase kinase kinase 1-like [K13414; EC 2.7.11.25]
120688709: LOW QUALITY PROTEIN: uncharacterized protein LOC120688709 [K13414; EC 2.7.11.25]
120690470: mitogen-activated protein kinase kinase kinase 1-like [K13414; EC 2.7.11.25]
120703706: uncharacterized protein LOC120703706 isoform X1 [K13414; EC 2.7.11.25]
120641800: LRR receptor-like serine/threonine-protein kinase FLS2 [K13420; EC 2.7.11.1]
120649790: LRR receptor-like serine/threonine-protein kinase FLS2 [K13420; EC 2.7.11.1]
120684001: LRR receptor-like serine/threonine-protein kinase FLS2 [K13420; EC 2.7.11.1]
120689726: transcription factor MYC2-like [K13422]
120665172: WRKY transcription factor WRKY24-like [K13424]
120665827: probable WRKY transcription factor 26 [K13424]
120676001: WRKY transcription factor WRKY24-like [K13424]
120698376: WRKY transcription factor WRKY24-like [K13424]
120699086: probable WRKY transcription factor 26 [K13424]
120664492: probable WRKY transcription factor 27 [K13425]
120670258: probable WRKY transcription factor 27 [K13425]
120676775: probable WRKY transcription factor 27 [K13425]
120697715: WRKY transcription factor 22-like [K13425]
120702052: WRKY transcription factor 22-like [K13425]
120702079: WRKY transcription factor 22-like [K13425]
120702081: WRKY transcription factor 22-like [K13425]
120703601: WRKY transcription factor 22-like [K13425]
120707477: probable WRKY transcription factor 27 [K13425]
120644592: respiratory burst oxidase homolog protein B-like [K13447; EC 1.6.3.-, 1.11.1.-]
120660758: respiratory burst oxidase homolog protein E-like [K13447; EC 1.6.3.-, 1.11.1.-]
120664851: respiratory burst oxidase homolog protein F-like [K13447; EC 1.6.3.-, 1.11.1.-]
120666395: respiratory burst oxidase homolog protein B-like [K13447; EC 1.6.3.-, 1.11.1.-]
120672633: respiratory burst oxidase homolog protein B [K13447; EC 1.6.3.-, 1.11.1.-]
120673117: respiratory burst oxidase homolog protein A-like [K13447; EC 1.6.3.-, 1.11.1.-]
120678504: respiratory burst oxidase homolog protein E-like isoform X1 [K13447; EC 1.6.3.-, 1.11.1.-]
120679691: respiratory burst oxidase homolog protein E-like [K13447; EC 1.6.3.-, 1.11.1.-]
120686323: respiratory burst oxidase homolog protein B-like [K13447; EC 1.6.3.-, 1.11.1.-]
120698046: respiratory burst oxidase homolog protein F-like [K13447; EC 1.6.3.-, 1.11.1.-]
120699696: respiratory burst oxidase homolog protein B-like [K13447; EC 1.6.3.-, 1.11.1.-]
120706885: respiratory burst oxidase homolog protein B-like [K13447; EC 1.6.3.-, 1.11.1.-]
120706888: respiratory burst oxidase homolog protein B-like [K13447; EC 1.6.3.-, 1.11.1.-]
120707946: respiratory burst oxidase homolog protein A-like [K13447; EC 1.6.3.-, 1.11.1.-]
120712535: respiratory burst oxidase homolog protein E-like [K13447; EC 1.6.3.-, 1.11.1.-]
120639142: pathogenesis-related protein PR-1 type-like [K13449]
120639143: pathogenesis-related protein PR-1 type-like [K13449]
120639144: pathogenesis-related protein PR-1 type-like [K13449]
120639145: pathogenesis-related protein PR-1 type-like [K13449]
120639147: pathogenesis-related protein PR-1 type-like [K13449]
120651397: pathogenesis-related protein PRB1-2-like [K13449]
120651398: pathogenesis-related protein PRB1-2-like [K13449]
120652719: pathogenesis-related protein 1-like [K13449]
120663002: pathogenesis-related protein 1-like [K13449]
120678544: pathogenesis-related protein PRB1-2-like [K13449]
120693339: pathogenesis-related protein 1-like [K13449]
120695838: pathogenesis-related protein 1-like [K13449]
120695841: pathogenesis-related protein 1-like [K13449]
120709478: pathogenesis-related protein PRMS-like [K13449]
120651581: abscisic acid receptor PYL10-like [K14496]
120662574: abscisic acid receptor PYL4-like [K14496]
120674349: abscisic acid receptor PYL11-like [K14496]
120692305: abscisic acid receptor PYL10-like [K14496]
120698381: abscisic acid receptor PYL4-like [K14496]
120639766: probable protein phosphatase 2C 37 isoform X1 [K14497; EC 3.1.3.16]
120652880: probable protein phosphatase 2C 30 [K14497; EC 3.1.3.16]
120660383: probable protein phosphatase 2C 68 [K14497; EC 3.1.3.16]
120664423: protein phosphatase 2C 53-like isoform X1 [K14497; EC 3.1.3.16]
120664577: protein phosphatase 2C 51-like [K14497; EC 3.1.3.16]
120664799: protein phosphatase 2C 50-like [K14497; EC 3.1.3.16]
120665266: probable protein phosphatase 2C 49 [K14497; EC 3.1.3.16]
120672882: probable protein phosphatase 2C 6 isoform X1 [K14497; EC 3.1.3.16]
120674150: probable protein phosphatase 2C 9 [K14497; EC 3.1.3.16]
120676062: probable protein phosphatase 2C 68 [K14497; EC 3.1.3.16]
120683297: probable protein phosphatase 2C 37 isoform X1 [K14497; EC 3.1.3.16]
120697785: protein phosphatase 2C 51-like [K14497; EC 3.1.3.16]
120697995: protein phosphatase 2C 50-like [K14497; EC 3.1.3.16]
120698472: probable protein phosphatase 2C 49 [K14497; EC 3.1.3.16]
120700448: protein phosphatase 2C 53-like [K14497; EC 3.1.3.16]
120707198: probable protein phosphatase 2C 6 [K14497; EC 3.1.3.16]
120708636: probable protein phosphatase 2C 9 [K14497; EC 3.1.3.16]
120710035: probable protein phosphatase 2C 8 [K14497; EC 3.1.3.16]
120641009: serine/threonine-protein kinase SAPK7-like [K14498; EC 2.7.11.1]
120642209: serine/threonine-protein kinase SAPK5-like [K14498; EC 2.7.11.1]
120650369: serine/threonine-protein kinase SAPK10-like [K14498; EC 2.7.11.1]
120651634: serine/threonine-protein kinase SAPK3-like [K14498; EC 2.7.11.1]
120652164: serine/threonine-protein kinase SAPK1 [K14498; EC 2.7.11.1]
120656032: serine/threonine-protein kinase SAPK7-like [K14498; EC 2.7.11.1]
120661877: serine/threonine-protein kinase SAPK2-like isoform X1 [K14498; EC 2.7.11.1]
120666721: serine/threonine-protein kinase SAPK9-like [K14498; EC 2.7.11.1]
120674044: serine/threonine-protein kinase SAPK4-like isoform X1 [K14498; EC 2.7.11.1]
120681478: serine/threonine-protein kinase SAPK5 [K14498; EC 2.7.11.1]
120681906: serine/threonine-protein kinase SAPK7 [K14498; EC 2.7.11.1]
120688147: serine/threonine-protein kinase SAPK3 [K14498; EC 2.7.11.1]
120689993: serine/threonine-protein kinase SAPK8-like isoform X1 [K14498; EC 2.7.11.1]
120690992: serine/threonine-protein kinase SAPK1-like isoform X1 [K14498; EC 2.7.11.1]
120691402: serine/threonine-protein kinase SAPK10 [K14498; EC 2.7.11.1]
120694526: serine/threonine-protein kinase SAPK2 [K14498; EC 2.7.11.1]
120698581: serine/threonine-protein kinase SAPK4-like isoform X1 [K14498; EC 2.7.11.1]
120699944: serine/threonine-protein kinase SAPK9-like [K14498; EC 2.7.11.1]
120704316: serine/threonine-protein kinase SAPK7-like [K14498; EC 2.7.11.1]
120708801: serine/threonine-protein kinase SAPK4 [K14498; EC 2.7.11.1]
120646957: ethylene receptor 3-like [K14509; EC 2.7.13.-]
120653283: ethylene receptor 4-like [K14509; EC 2.7.13.-]
120657652: ethylene receptor 3-like isoform X1 [K14509; EC 2.7.13.-]
120688087: probable ethylene response sensor 1 [K14509; EC 2.7.13.-]
120654641: serine/threonine-protein kinase CTR1-like [K14510; EC 2.7.11.1]
120655916: serine/threonine-protein kinase CTR1-like isoform X1 [K14510; EC 2.7.11.1]
120662481: uncharacterized protein LOC120662481 [K14510; EC 2.7.11.1]
120695190: uncharacterized protein LOC120695190 [K14510; EC 2.7.11.1]
120669036: mitogen-activated protein kinase 1-like [K14512; EC 2.7.11.24]
120702663: mitogen-activated protein kinase 1 [K14512; EC 2.7.11.24]
120655015: EIN3-binding F-box protein 2-like [K14515]
120685101: EIN3-binding F-box protein 1-like isoform X1 [K14515]
120642739: copper-transporting ATPase HMA5-like [K17686; EC 7.2.2.8]
120642740: copper-transporting ATPase HMA5-like [K17686; EC 7.2.2.8]
120647128: copper-transporting ATPase PAA2, chloroplastic-like isoform X1 [K17686; EC 7.2.2.8]
120649051: copper-transporting ATPase HMA4-like [K17686; EC 7.2.2.8]
120654779: cation-transporting ATPase HMA5-like [K17686; EC 7.2.2.8]
120654974: copper-transporting ATPase HMA4 [K17686; EC 7.2.2.8]
120666028: cation-transporting ATPase HMA5-like [K17686; EC 7.2.2.8]
120671558: cation-transporting ATPase HMA5-like [K17686; EC 7.2.2.8]
120678867: copper-transporting ATPase PAA1, chloroplastic-like isoform X1 [K17686; EC 7.2.2.8]
120681627: copper-transporting ATPase HMA5-like isoform X1 [K17686; EC 7.2.2.8]
120683342: copper-transporting ATPase HMA5 [K17686; EC 7.2.2.8]
120692714: copper-transporting ATPase PAA2, chloroplastic-like [K17686; EC 7.2.2.8]
120704158: cation-transporting ATPase HMA5 isoform X1 [K17686; EC 7.2.2.8]
120712705: copper-transporting ATPase PAA1, chloroplastic-like isoform X1 [K17686; EC 7.2.2.8]
120649491: mitogen-activated protein kinase 3 [K20535; EC 2.7.11.24]
120654646: mitogen-activated protein kinase 3-like [K20535; EC 2.7.11.24]
120668675: mitogen-activated protein kinase 4 [K20535; EC 2.7.11.24]
120704373: mitogen-activated protein kinase 4-like isoform X1 [K20535; EC 2.7.11.24]
120652749: mitogen-activated protein kinase 5-like [K20536; EC 2.7.11.24]
120687988: mitogen-activated protein kinase 5 isoform X1 [K20536; EC 2.7.11.24]
120647410: chitinase 11-like [K20547; EC 3.2.1.14]
120665559: chitinase 2-like [K20547; EC 3.2.1.14]
120670958: chitinase 1-like [K20547; EC 3.2.1.14]
120670959: chitinase 1-like [K20547; EC 3.2.1.14]
120670960: chitinase 1-like [K20547; EC 3.2.1.14]
120678627: chitinase 8-like [K20547; EC 3.2.1.14]
120691508: chitinase 11-like [K20547; EC 3.2.1.14]
120694541: chitinase 8-like isoform X1 [K20547; EC 3.2.1.14]
120698783: chitinase 2-like [K20547; EC 3.2.1.14]
120703713: chitinase 1-like [K20547; EC 3.2.1.14]
120703714: chitinase 1-like [K20547; EC 3.2.1.14]
120711699: chitinase 8-like [K20547; EC 3.2.1.14]
120643489: 5'-3' exoribonuclease 4-like [K20553; EC 3.1.13.-]
120649480: 5'-3' exoribonuclease 4-like [K20553; EC 3.1.13.-]
120684362: 5'-3' exoribonuclease 4-like isoform X1 [K20553; EC 3.1.13.-]
120687787: 5'-3' exoribonuclease 4-like [K20553; EC 3.1.13.-]
120696644: LOW QUALITY PROTEIN: 5'-3' exoribonuclease 4-like [K20553; EC 3.1.13.-]
120696896: transcription factor SPEECHLESS-like isoform X1 [K20558]
120678365: mitogen-activated protein kinase 2 isoform X1 [K20600; EC 2.7.11.24]
120711444: mitogen-activated protein kinase 2-like [K20600; EC 2.7.11.24]
120669772: mitogen-activated protein kinase kinase 2-like [K20603; EC 2.7.12.2]
120702608: mitogen-activated protein kinase kinase 2-like [K20603; EC 2.7.12.2]
120646803: mitogen-activated protein kinase kinase 9-like [K20604; EC 2.7.12.2]
120648517: mitogen-activated protein kinase kinase 9-like [K20604; EC 2.7.12.2]
120648519: mitogen-activated protein kinase kinase 9-like [K20604; EC 2.7.12.2]
120662599: mitogen-activated protein kinase kinase 9-like [K20604; EC 2.7.12.2]
120676320: mitogen-activated protein kinase kinase 9-like [K20604; EC 2.7.12.2]
120688022: mitogen-activated protein kinase kinase 9-like [K20604; EC 2.7.12.2]
120692884: mitogen-activated protein kinase kinase 9-like [K20604; EC 2.7.12.2]
120693249: mitogen-activated protein kinase kinase 9-like [K20604; EC 2.7.12.2]
120696034: mitogen-activated protein kinase kinase 9-like [K20604; EC 2.7.12.2]
120702281: mitogen-activated protein kinase kinase 9-like [K20604; EC 2.7.12.2]
120707359: mitogen-activated protein kinase kinase 9-like [K20604; EC 2.7.12.2]
120660578: mitogen-activated protein kinase kinase kinase NPK1-like isoform X1 [K20606; EC 2.7.11.25]
120678638: mitogen-activated protein kinase kinase kinase NPK1-like [K20606; EC 2.7.11.25]
120678696: mitogen-activated protein kinase kinase kinase NPK1-like isoform X1 [K20606; EC 2.7.11.25]
120712367: mitogen-activated protein kinase kinase kinase NPK1-like isoform X1 [K20606; EC 2.7.11.25]
120640693: mitogen-activated protein kinase kinase 3-like isoform X1 [K20607; EC 2.7.12.2]
120657124: mitogen-activated protein kinase kinase 3-like isoform X1 [K20607; EC 2.7.12.2]
120678943: mitogen-activated protein kinase kinase 3-like isoform X1 [K20607; EC 2.7.12.2]
120641322: serine/threonine-protein kinase OXI1-like [K20714; EC 2.7.11.1]
120656351: serine/threonine-protein kinase OXI1-like [K20714; EC 2.7.11.1]
120681180: serine/threonine-protein kinase OXI1-like [K20714; EC 2.7.11.1]
120671982: mitogen-activated protein kinase kinase kinase 18-like [K20716]
120674927: mitogen-activated protein kinase kinase kinase 18-like [K20716]
120641413: mitogen-activated protein kinase kinase kinase YODA-like isoform X1 [K20717; EC 2.7.11.25]
120681942: mitogen-activated protein kinase kinase kinase YODA-like [K20717; EC 2.7.11.25]
120711949: mitogen-activated protein kinase kinase kinase YODA-like [K20717; EC 2.7.11.25]
120643765: LRR receptor-like serine/threonine-protein kinase ER2 isoform X1 [K20718; EC 2.7.11.1]
120657363: LRR receptor-like serine/threonine-protein kinase ER2 [K20718; EC 2.7.11.1]
120669617: LRR receptor-like serine/threonine-protein kinase ER1 isoform X1 [K20718; EC 2.7.11.1]
120669946: LRR receptor-like serine/threonine-protein kinase SIK1 [K20718; EC 2.7.11.1]
120702474: LRR receptor-like serine/threonine-protein kinase SIK1 [K20718; EC 2.7.11.1]
120702944: LRR receptor-like serine/threonine-protein kinase ER1 isoform X1 [K20718; EC 2.7.11.1]
120692162: protein RTE1-HOMOLOG-like [K20726]
120643136: protein EPIDERMAL PATTERNING FACTOR 1-like [K20729]
120641527: 1-aminocyclopropane-1-carboxylate synthase-like [K20772; EC 4.4.1.14]
120683464: 1-aminocyclopropane-1-carboxylate synthase-like [K20772; EC 4.4.1.14]
